Pathway: Ribosome - Syntrophobacter fumaroxidans
KEGG pathway sfu03010
Organism: Syntrophobacter fumaroxidans (Prokaryotes > Bacteria > Thermodesulfobacteriota > Syntrophobacter)
The steps and any description are KEGG's general ones. This genome's genes are matched to them by orthology.
Class: Genetic Information Processing > Translation

Genes
- Sfum_1546: large subunit ribosomal protein L1 [K02863]
- Sfum_1547: large subunit ribosomal protein L10 [K02864]
- Sfum_1545: large subunit ribosomal protein L11 [K02867]
- Sfum_1669: large subunit ribosomal protein L13 [K02871]
- Sfum_1565: large subunit ribosomal protein L14 [K02874]
- Sfum_1574: large subunit ribosomal protein L15 [K02876]
- Sfum_1562: large subunit ribosomal protein L16 [K02878]
- Sfum_1583: large subunit ribosomal protein L17 [K02879]
- Sfum_1571: large subunit ribosomal protein L18 [K02881]
- Sfum_1558: large subunit ribosomal protein L2 [K02886]
- Sfum_0427: large subunit ribosomal protein L20 [K02887]
- Sfum_3639: large subunit ribosomal protein L21 [K02888]
- Sfum_1560: large subunit ribosomal protein L22 [K02890]
- Sfum_1557: large subunit ribosomal protein L23 [K02892]
- Sfum_1566: large subunit ribosomal protein L24 [K02895]
- Sfum_3653: large subunit ribosomal protein L25 [K02897]
- Sfum_3640: large subunit ribosomal protein L27 [K02899]
- Sfum_3274: large subunit ribosomal protein L28 [K02902]
- Sfum_1563: large subunit ribosomal protein L29 [K02904]
- Sfum_1555: large subunit ribosomal protein L3 [K02906]
- Sfum_1573: large subunit ribosomal protein L30 [K02907]
- Sfum_1712: large subunit ribosomal protein L31 [K02909]
- Sfum_1369: large subunit ribosomal protein L32 [K02911]
- Sfum_1542: large subunit ribosomal protein L33 [K02913]
- Sfum_2594: large subunit ribosomal protein L34 [K02914]
- Sfum_0426: large subunit ribosomal protein L35 [K02916]
- Sfum_1556: large subunit ribosomal protein L4 [K02926]
- Sfum_1567: large subunit ribosomal protein L5 [K02931]
- Sfum_1570: large subunit ribosomal protein L6 [K02933]
- Sfum_1548: large subunit ribosomal protein L7/L12 [K02935]
- Sfum_3185: large subunit ribosomal protein L9 [K02939]
- Sfum_2118: small subunit ribosomal protein S1 [K02945]
- Sfum_1554: small subunit ribosomal protein S10 [K02946]
- Sfum_1580: small subunit ribosomal protein S11 [K02948]
- Sfum_1551: small subunit ribosomal protein S12 [K02950]
- Sfum_1579: small subunit ribosomal protein S13 [K02952]
- Sfum_1568: small subunit ribosomal protein S14 [K02954]
- Sfum_1233: small subunit ribosomal protein S15 [K02956]
- Sfum_2997: SSU ribosomal protein S16P [K02959]
- Sfum_1564: small subunit ribosomal protein S17 [K02961]
- Sfum_3187: small subunit ribosomal protein S18 [K02963]
- Sfum_1559: small subunit ribosomal protein S19 [K02965]
- Sfum_1778: small subunit ribosomal protein S2 [K02967]
- Sfum_2087: small subunit ribosomal protein S20 [K02968]
- Sfum_1561: small subunit ribosomal protein S3 [K02982]
- Sfum_1581: small subunit ribosomal protein S4 [K02986]
- Sfum_1572: small subunit ribosomal protein S5 [K02988]
- Sfum_3188: small subunit ribosomal protein S6 [K02990]
- Sfum_1552: small subunit ribosomal protein S7 [K02992]
- Sfum_1569: small subunit ribosomal protein S8 [K02994]
- Sfum_1668: small subunit ribosomal protein S9 [K02996]
